A KEGG organism pathway
Organism: Alistipes shahii (Prokaryotes > Bacteria > Bacteroidota > Alistipes)
Derived from the reference map by orthology, which does not show that the pathway is active here.

Reactions:
- Acetyl-[acyl-carrier protein] + Malonyl-[acyl-carrier protein] => Acetoacetyl-[acp]. Acetyl-[acyl-carrier protein] + Malonyl-[acyl-carrier protein] <=> Acetoacetyl-[acp] + CO2 + Acyl-carrier protein (R04355, EC 2.3.1.179). Catalysed by 3-oxoacyl-[acyl-carrier-protein] synthase II: AL1_13100.
- Acetoacetyl-[acp] <=> (3R)-3-Hydroxybutanoyl-[acyl-carrier protein]. (3R)-3-Hydroxybutanoyl-[acyl-carrier protein] + NADP+ <=> Acetoacetyl-[acp] + NADPH + H+ (R04533, EC 1.1.1.100). Catalysed by 3-oxoacyl-[acyl-carrier protein] reductase: AL1_05010.
- (3R)-3-Hydroxybutanoyl-[acyl-carrier protein] <=> But-2-enoyl-[acyl-carrier protein]. (3R)-3-Hydroxybutanoyl-[acyl-carrier protein] <=> But-2-enoyl-[acyl-carrier protein] + H2O (R04428, EC 4.2.1.59). Catalysed by UDP-3-O-[3-hydroxymyristoyl] N-acetylglucosamine deacetylase / 3-hydroxyacyl-[acyl-carrier-protein] dehydratase: AL1_00760.
- Butyryl-[acp] + Malonyl-[acyl-carrier protein] => 3-Oxohexanoyl-[acp]. Butyryl-[acp] + Malonyl-[acyl-carrier protein] <=> 3-Oxohexanoyl-[acp] + CO2 + Acyl-carrier protein (R04952, EC 2.3.1.179). Catalysed by 3-oxoacyl-[acyl-carrier-protein] synthase II: AL1_13100.
- 3-Oxohexanoyl-[acp] <=> (3R)-3-Hydroxyhexanoyl-[acyl-carrier protein]. (3R)-3-Hydroxyhexanoyl-[acyl-carrier protein] + NADP+ <=> 3-Oxohexanoyl-[acp] + NADPH + H+ (R04953, EC 1.1.1.100). Catalysed by 3-oxoacyl-[acyl-carrier protein] reductase: AL1_05010.
- (3R)-3-Hydroxyhexanoyl-[acyl-carrier protein] <=> trans-Hex-2-enoyl-[acp]. (3R)-3-Hydroxyhexanoyl-[acyl-carrier protein] <=> trans-Hex-2-enoyl-[acp] + H2O (R04954, EC 4.2.1.59). Catalysed by UDP-3-O-[3-hydroxymyristoyl] N-acetylglucosamine deacetylase / 3-hydroxyacyl-[acyl-carrier-protein] dehydratase: AL1_00760.
- Hexanoyl-[acp] + Malonyl-[acyl-carrier protein] => 3-Oxooctanoyl-[acp]. Hexanoyl-[acp] + Malonyl-[acyl-carrier protein] <=> 3-Oxooctanoyl-[acp] + CO2 + Acyl-carrier protein (R04957, EC 2.3.1.179). Catalysed by 3-oxoacyl-[acyl-carrier-protein] synthase II: AL1_13100.
- 3-Oxooctanoyl-[acp] <=> (3R)-3-Hydroxyoctanoyl-[acyl-carrier protein]. (3R)-3-Hydroxyoctanoyl-[acyl-carrier protein] + NADP+ <=> 3-Oxooctanoyl-[acp] + NADPH + H+ (R04536, EC 1.1.1.100). Catalysed by 3-oxoacyl-[acyl-carrier protein] reductase: AL1_05010.
- (3R)-3-Hydroxyoctanoyl-[acyl-carrier protein] <=> trans-Oct-2-enoyl-[acp]. (3R)-3-Hydroxyoctanoyl-[acyl-carrier protein] <=> trans-Oct-2-enoyl-[acp] + H2O (R04537, EC 4.2.1.59). Catalysed by UDP-3-O-[3-hydroxymyristoyl] N-acetylglucosamine deacetylase / 3-hydroxyacyl-[acyl-carrier-protein] dehydratase: AL1_00760.
- Octanoyl-[acp] + Malonyl-[acyl-carrier protein] => 3-Oxodecanoyl-[acp]. Octanoyl-[acp] + Malonyl-[acyl-carrier protein] <=> 3-Oxodecanoyl-[acp] + CO2 + Acyl-carrier protein (R04960, EC 2.3.1.179). Catalysed by 3-oxoacyl-[acyl-carrier-protein] synthase II: AL1_13100.
- 3-Oxodecanoyl-[acp] <=> (3R)-3-Hydroxydecanoyl-[acyl-carrier protein]. (3R)-3-Hydroxydecanoyl-[acyl-carrier protein] + NADP+ <=> 3-Oxodecanoyl-[acp] + NADPH (R04534, EC 1.1.1.100). Catalysed by 3-oxoacyl-[acyl-carrier protein] reductase: AL1_05010.
- (3R)-3-Hydroxydecanoyl-[acyl-carrier protein] <=> trans-Dec-2-enoyl-[acp]. (3R)-3-Hydroxydecanoyl-[acyl-carrier protein] <=> trans-Dec-2-enoyl-[acp] + H2O (R04535, EC 4.2.1.59). Catalysed by UDP-3-O-[3-hydroxymyristoyl] N-acetylglucosamine deacetylase / 3-hydroxyacyl-[acyl-carrier-protein] dehydratase: AL1_00760.
- Decanoyl-[acp] + Malonyl-[acyl-carrier protein] => 3-Oxododecanoyl-[acp]. Decanoyl-[acp] + Malonyl-[acyl-carrier protein] <=> 3-Oxododecanoyl-[acp] + CO2 + Acyl-carrier protein (R04963, EC 2.3.1.179). Catalysed by 3-oxoacyl-[acyl-carrier-protein] synthase II: AL1_13100.
- 3-Oxododecanoyl-[acp] <=> (3R)-3-Hydroxydodecanoyl-[acyl-carrier protein]. (3R)-3-Hydroxydodecanoyl-[acyl-carrier protein] + NADP+ <=> 3-Oxododecanoyl-[acp] + NADPH + H+ (R04964, EC 1.1.1.100). Catalysed by 3-oxoacyl-[acyl-carrier protein] reductase: AL1_05010.
- (3R)-3-Hydroxydodecanoyl-[acyl-carrier protein] <=> trans-Dodec-2-enoyl-[acp]. (3R)-3-Hydroxydodecanoyl-[acyl-carrier protein] <=> trans-Dodec-2-enoyl-[acp] + H2O (R04965, EC 4.2.1.59). Catalysed by UDP-3-O-[3-hydroxymyristoyl] N-acetylglucosamine deacetylase / 3-hydroxyacyl-[acyl-carrier-protein] dehydratase: AL1_00760.
- Dodecanoyl-[acyl-carrier protein] + Malonyl-[acyl-carrier protein] => 3-Oxotetradecanoyl-[acp]. Dodecanoyl-[acyl-carrier protein] + Malonyl-[acyl-carrier protein] <=> 3-Oxotetradecanoyl-[acp] + CO2 + Acyl-carrier protein (R04726, EC 2.3.1.179). Catalysed by 3-oxoacyl-[acyl-carrier-protein] synthase II: AL1_13100.
- 3-Oxotetradecanoyl-[acp] <=> (3R)-3-Hydroxytetradecanoyl-[acyl-carrier protein]. (3R)-3-Hydroxytetradecanoyl-[acyl-carrier protein] + NADP+ <=> 3-Oxotetradecanoyl-[acp] + NADPH + H+ (R04566, EC 1.1.1.100). Catalysed by 3-oxoacyl-[acyl-carrier protein] reductase: AL1_05010.
- (3R)-3-Hydroxytetradecanoyl-[acyl-carrier protein] <=> trans-Tetradec-2-enoyl-[acp]. (3R)-3-Hydroxytetradecanoyl-[acyl-carrier protein] <=> trans-Tetradec-2-enoyl-[acp] + H2O (R04568, EC 4.2.1.59). Catalysed by UDP-3-O-[3-hydroxymyristoyl] N-acetylglucosamine deacetylase / 3-hydroxyacyl-[acyl-carrier-protein] dehydratase: AL1_00760.
- Tetradecanoyl-[acp] + Malonyl-[acyl-carrier protein] => 3-Oxohexadecanoyl-[acp]. Tetradecanoyl-[acp] + Malonyl-[acyl-carrier protein] <=> 3-Oxohexadecanoyl-[acp] + CO2 + Acyl-carrier protein (R04968, EC 2.3.1.179). Catalysed by 3-oxoacyl-[acyl-carrier-protein] synthase II: AL1_13100.
- 3-Oxohexadecanoyl-[acp] <=> (3R)-3-Hydroxypalmitoyl-[acyl-carrier protein]. (3R)-3-Hydroxypalmitoyl-[acyl-carrier protein] + NADP+ <=> 3-Oxohexadecanoyl-[acp] + NADPH + H+ (R04543, EC 1.1.1.100). Catalysed by 3-oxoacyl-[acyl-carrier protein] reductase: AL1_05010.
- (3R)-3-Hydroxypalmitoyl-[acyl-carrier protein] <=> trans-Hexadec-2-enoyl-[acp]. (3R)-3-Hydroxypalmitoyl-[acyl-carrier protein] <=> trans-Hexadec-2-enoyl-[acp] + H2O (R04544, EC 4.2.1.59). Catalysed by UDP-3-O-[3-hydroxymyristoyl] N-acetylglucosamine deacetylase / 3-hydroxyacyl-[acyl-carrier-protein] dehydratase: AL1_00760.
- Malonyl-CoA => Malonyl-[acyl-carrier protein]. Malonyl-CoA + Acyl-carrier protein <=> CoA + Malonyl-[acyl-carrier protein] (R01626, EC 2.3.1.39). Catalysed by [acyl-carrier-protein] S-malonyltransferase: AL1_08080.
- Hexadecanoic acid => Palmitoyl-CoA. ATP + Hexadecanoic acid + CoA <=> AMP + Palmitoyl-CoA + Diphosphate (R01280, EC 6.2.1.3). Catalysed by long-chain-fatty-acid---CoA ligase: AL1_05620, AL1_12410, AL1_25660.
- Acyl-[acyl-carrier protein] + Malonyl-[acyl-carrier protein] => 3-Oxoacyl-[acyl-carrier protein]. Acyl-[acyl-carrier protein] + Malonyl-[acyl-carrier protein] <=> 3-Oxoacyl-[acyl-carrier protein] + CO2 + Acyl-carrier protein (R02768, EC 2.3.1.179). Catalysed by 3-oxoacyl-[acyl-carrier-protein] synthase II: AL1_13100.
- 3-Oxoacyl-[acyl-carrier protein] <=> (3R)-3-Hydroxyacyl-[acyl-carrier protein]. (3R)-3-Hydroxyacyl-[acyl-carrier protein] + NADP+ <=> 3-Oxoacyl-[acyl-carrier protein] + NADPH + H+ (R02767, EC 1.1.1.100). Catalysed by 3-oxoacyl-[acyl-carrier protein] reductase: AL1_05010.
- (3R)-3-Hydroxyacyl-[acyl-carrier protein] <=> trans-2,3-Dehydroacyl-[acyl-carrier protein]. (3R)-3-Hydroxyacyl-[acyl-carrier protein] <=> trans-2,3-Dehydroacyl-[acyl-carrier protein] + H2O (R10208, EC 4.2.1.59). Catalysed by UDP-3-O-[3-hydroxymyristoyl] N-acetylglucosamine deacetylase / 3-hydroxyacyl-[acyl-carrier-protein] dehydratase: AL1_00760.
- Hexadecanoyl-[acp] + Malonyl-[acyl-carrier protein] => 3-Oxostearoyl-[acp]. Hexadecanoyl-[acp] + Malonyl-[acyl-carrier protein] <=> 3-Oxostearoyl-[acp] + Acyl-carrier protein + CO2 (R07762, EC 2.3.1.179). Catalysed by 3-oxoacyl-[acyl-carrier-protein] synthase II: AL1_13100.
- 3-Oxostearoyl-[acp] <=> (3R)-3-Hydroxyoctadecanoyl-[acyl-carrier protein]. 3-Oxostearoyl-[acp] + NADPH + H+ <=> (3R)-3-Hydroxyoctadecanoyl-[acyl-carrier protein] + NADP+ (R07763, EC 1.1.1.100). Catalysed by 3-oxoacyl-[acyl-carrier protein] reductase: AL1_05010.
- Long-chain fatty acid => Long-chain acyl-CoA. ATP + Long-chain fatty acid + CoA <=> AMP + Diphosphate + Long-chain acyl-CoA (R00390, EC 6.2.1.3). Catalysed by long-chain-fatty-acid---CoA ligase: AL1_05620, AL1_12410, AL1_25660.

Compounds on the reference map, across all species:
Acetyl-CoA; Malonyl-CoA; Palmitoyl-CoA; Acyl-[acyl-carrier protein]; Acyl-carrier protein; Hexadecanoic acid; Malonate; Long-chain fatty acid; 3-Oxoacyl-[acyl-carrier protein]; trans-2,3-Dehydroacyl-[acyl-carrier protein]; (9Z)-Octadecenoic acid; Oleoyl-[acyl-carrier protein]; Malonyl-[acyl-carrier protein]; (3R)-3-Hydroxyacyl-[acyl-carrier protein]; Octadecanoic acid; Decanoic acid; Dodecanoic acid; Long-chain acyl-CoA; Acetyl-[acyl-carrier protein]; Octadecanoyl-[acyl-carrier protein]; cis-Dec-3-enoyl-[acp]; But-2-enoyl-[acyl-carrier protein]; (3R)-3-Hydroxybutanoyl-[acyl-carrier protein]; (3R)-3-Hydroxydecanoyl-[acyl-carrier protein]; (3R)-3-Hydroxyoctanoyl-[acyl-carrier protein]; (3R)-3-Hydroxypalmitoyl-[acyl-carrier protein]; (3R)-3-Hydroxytetradecanoyl-[acyl-carrier protein]; Dodecanoyl-[acyl-carrier protein]; Acetoacetyl-[acp]; Butyryl-[acp]; 3-Oxohexanoyl-[acp]; (3R)-3-Hydroxyhexanoyl-[acyl-carrier protein]; trans-Hex-2-enoyl-[acp]; Hexanoyl-[acp]; 3-Oxooctanoyl-[acp]; trans-Oct-2-enoyl-[acp]; Octanoyl-[acp]; 3-Oxodecanoyl-[acp]; trans-Dec-2-enoyl-[acp]; Decanoyl-[acp]; 3-Oxododecanoyl-[acp]; (3R)-3-Hydroxydodecanoyl-[acyl-carrier protein]; trans-Dodec-2-enoyl-[acp]; 3-Oxotetradecanoyl-[acp]; trans-Tetradec-2-enoyl-[acp]; Tetradecanoyl-[acp]; 3-Oxohexadecanoyl-[acp]; trans-Hexadec-2-enoyl-[acp]; Hexadecanoyl-[acp]; Octanoic acid; Tetradecanoic acid; (9Z)-Hexadecenoic acid; 3-Oxostearoyl-[acp]; (3R)-3-Hydroxyoctadecanoyl-[acyl-carrier protein]; (2E)-Octadecenoyl-[acp]; Hexadecenoyl-[acyl-carrier protein]; Long-chain acyl-[acyl-carrier protein]; n-7 Unsaturated acyl-[acyl-carrier protein]

The pathway described above: Fatty acid biosynthesis - Alistipes shahii
KEGG pathway ash00061
Class: Metabolism > Lipid metabolism

Modules complete in this genome:
- beta-Oxidation, acyl-CoA synthesis (M00086)

Related pathways:
- Citrate cycle (TCA cycle); Fatty acid degradation; beta-Alanine metabolism; Glycerolipid metabolism; Glycerophospholipid metabolism; Pyruvate metabolism; Lipoic acid metabolism
